A KEGG organism pathway
Organism: Glutamicibacter mishrai (Prokaryotes > Bacteria > Actinomycetota > Glutamicibacter)
Genes are placed on KEGG's reference pathway by orthology. The organism may not use every step.
Only part of this genome's gene assignments is listed here.

## Reactions
Acetyl-CoA => Malonyl-CoA. ATP + Acetyl-CoA + HCO3- <=> ADP + Orthophosphate + Malonyl-CoA (R00742, EC 6.4.1.2). Catalysed by acetyl-CoA/propionyl-CoA/long-chain acyl-CoA carboxylase, biotin carboxylase, biotin carboxyl carrier protein: NMP99_03965, NMP99_04745.
Malonyl-CoA + Acyl-carrier protein => Malonyl-[acyl-carrier protein]. Malonyl-CoA + Acyl-carrier protein <=> CoA + Malonyl-[acyl-carrier protein] (R01626, EC 2.3.1.39). Catalysed by [acyl-carrier-protein] S-malonyltransferase: NMP99_07965.
Very-long-chain acyl-CoA => Very-long-chain alpha-carboxyacyl-CoA. ATP + Very-long-chain acyl-CoA + HCO3- <=> ADP + Orthophosphate + Very-long-chain alpha-carboxyacyl-CoA (R13256, EC 6.4.1.-). Catalysed by acetyl-CoA/propionyl-CoA/long-chain acyl-CoA carboxylase, biotin carboxylase, biotin carboxyl carrier protein: NMP99_03965, NMP99_04745; propionyl-CoA/long-chain acyl-CoA carboxylase carboxyl transferase subunit: NMP99_04820.
Apo-[acyl-carrier protein] => Acyl-carrier protein. CoA + Apo-[acyl-carrier protein] <=> Adenosine 3',5'-bisphosphate + Acyl-carrier protein (R01625, EC 2.7.8.7). Catalysed by holo-[acyl-carrier protein] synthase: NMP99_11910.

This pathway is Mycolic acid biosynthesis - Glutamicibacter mishrai.
KEGG pathway gmi00074
Class: Metabolism > Lipid metabolism

Mycolic acids are alpha-alkyl, beta-hydroxy long-chain fatty acids, which are essential components of the cell walls of mycobacteria and related bacteria such as Nocardia and Rhodococcus. The structures of mycolic acids are composed of a meromycolic chain and an alpha-branch. Functional groups and carbon chain lengths vary depending on the genus, species and strain levels of bacteria. Corynebacteria also synthesize mycolic acids, called corynomycolic acids, which are shorter and less modified than mycobacterial mycolic acids. In mycobacteria, the biosynthetic pathway starts with de novo synthesis and elongation of fatty acids by FAS I and FAS II, respectively. FAS II products undergo further elongation, desaturation and modification to produce meromycolic acids, while carboxylation of very-long-chain acyl-CoA further elongated by FAS I yields carboxyacyl-CoA (alpha-branch). Mycolic beta-ketoester formed by condensation of the activated meromycolic chain and the carboxylated acyl chain, upon reduction, leads to the mature mycolate, TMM (trehalose monomycolate). Mycolyltransferase (Ag85) then catalyzes the transfer of a mycolate from TMM to the cell wall arabinogalactan and to other TMMs to form mAGP and TDM (trehalose dimycolate), respectively.
